Aromatic Compound degradation in Janthinobacterium agaricidamnosum NBRC 102515 DSM 9628
Subsystem of EMBL GEMs Janthinobacterium agaricidamnosum NBRC 102515 DSM 9628, a genome-scale metabolic model of Janthinobacterium agaricidamnosum NBRC 102515 DSM 9628. It holds 4 reactions and 1 gene.
The model file names no subsystems; reactions are grouped by the subsystem or pathway that their identifiers have in BiGG, VMH, KEGG or MetaCyc, so a group may be only a fragment of its pathway.

1. Benzoate CoA ligase (BCOALIG), EC 6.2.1.25
   ATP + CoA + 4 H+ + Benzoate => AMP + Diphosphate + Benzoyl-CoA  (cytosol)
   Genes: WP_038495164.1

2. Benzoylsuccinyl-CoA thiolase (BSCT)
   CoA + 4 H+ + O-Succinylbenzoyl-CoA <=> Succinyl-CoA + Benzoyl-CoA  (cytosol)

3. Succinyl:4-hydroxybenzoate CoA transferase (SUCBZT2)
   4-Hydroxybenzoate + Succinyl-CoA <=> Succinate + 4 hydroxybenoyl CoA  (cytosol)

4. 4-hydroxybenzoate--coenzyme A ligase (BCOALIG2), EC 6.2.1.27
   4-Hydroxybenzoate + ATP + CoA => AMP + Diphosphate + 4 hydroxybenoyl CoA  (cytosol)
   Genes: WP_038495164.1